MapMan bin: Protein homeostasis > ubiquitin-proteasome system > ubiquitin-fold protein conjugation > Cullin-based ubiquitylation complexes > CUL3-BTB E3 ubiquitin ligase complexes > BTB/POZ substrate adaptor activities > substrate adaptor (AHT)
Species: Calamus simplicifolius
Database: MapMan bin assignment (PLAZA 5.0)
Identifier: 19.2.2.8.2.2.7
Parent bin: Protein homeostasis > ubiquitin-proteasome system > ubiquitin-fold protein conjugation > Cullin-based ubiquitylation complexes > CUL3-BTB E3 ubiquitin ligase complexes > BTB/POZ substrate adaptor activities

Genes assigned to this bin (6):
CALSI_Maker00000542, CALSI_Maker00015996, CALSI_Maker00021226, CALSI_Maker00027045, CALSI_Maker00030811, CALSI_Maker00036530
